A KEGG organism pathway
Organism: Corynebacterium breve (Prokaryotes > Bacteria > Actinomycetota > Corynebacterium)
Derived from the reference map by orthology, which does not show that the pathway is active here.

[Reaction sequence 1]
1. Acetyl-[acyl-carrier protein] + Malonyl-[acyl-carrier protein] => Acetoacetyl-[acp]. Acetyl-[acyl-carrier protein] + Malonyl-[acyl-carrier protein] <=> Acetoacetyl-[acp] + CO2 + Acyl-carrier protein (R04355, EC 2.3.1.-). Catalysed by fatty acid synthase, bacteria type: QP027_00925, QP027_08970.
2. Acetoacetyl-[acp] <=> (3R)-3-Hydroxybutanoyl-[acyl-carrier protein]. (3R)-3-Hydroxybutanoyl-[acyl-carrier protein] + NADP+ <=> Acetoacetyl-[acp] + NADPH + H+ (R04533, EC 1.1.1.100, 2.3.1.-). Catalysed by 3-oxoacyl-[acyl-carrier protein] reductase: QP027_11310; fatty acid synthase, bacteria type: QP027_00925, QP027_08970.
3. (3R)-3-Hydroxybutanoyl-[acyl-carrier protein] <=> But-2-enoyl-[acyl-carrier protein]. (3R)-3-Hydroxybutanoyl-[acyl-carrier protein] <=> But-2-enoyl-[acyl-carrier protein] + H2O (R04428, EC 2.3.1.-). Catalysed by fatty acid synthase, bacteria type: QP027_00925, QP027_08970.
4. But-2-enoyl-[acyl-carrier protein] <=> Butyryl-[acp]. Butyryl-[acp] + NAD+ <=> But-2-enoyl-[acyl-carrier protein] + NADH + H+ (R04429, EC 2.3.1.-). Catalysed by fatty acid synthase, bacteria type: QP027_00925, QP027_08970.
5. Butyryl-[acp] + Malonyl-[acyl-carrier protein] => 3-Oxohexanoyl-[acp]. Butyryl-[acp] + Malonyl-[acyl-carrier protein] <=> 3-Oxohexanoyl-[acp] + CO2 + Acyl-carrier protein (R04952, EC 2.3.1.-). Catalysed by fatty acid synthase, bacteria type: QP027_00925, QP027_08970.
6. 3-Oxohexanoyl-[acp] <=> (3R)-3-Hydroxyhexanoyl-[acyl-carrier protein]. (3R)-3-Hydroxyhexanoyl-[acyl-carrier protein] + NADP+ <=> 3-Oxohexanoyl-[acp] + NADPH + H+ (R04953, EC 1.1.1.100, 2.3.1.-). Catalysed by 3-oxoacyl-[acyl-carrier protein] reductase: QP027_11310; fatty acid synthase, bacteria type: QP027_00925, QP027_08970.
7. (3R)-3-Hydroxyhexanoyl-[acyl-carrier protein] <=> trans-Hex-2-enoyl-[acp]. (3R)-3-Hydroxyhexanoyl-[acyl-carrier protein] <=> trans-Hex-2-enoyl-[acp] + H2O (R04954, EC 2.3.1.-). Catalysed by fatty acid synthase, bacteria type: QP027_00925, QP027_08970.
8. trans-Hex-2-enoyl-[acp] <=> Hexanoyl-[acp]. Hexanoyl-[acp] + NAD+ <=> trans-Hex-2-enoyl-[acp] + NADH + H+ (R04955, EC 2.3.1.-). Catalysed by fatty acid synthase, bacteria type: QP027_00925, QP027_08970.
9. Hexanoyl-[acp] + Malonyl-[acyl-carrier protein] => 3-Oxooctanoyl-[acp]. Hexanoyl-[acp] + Malonyl-[acyl-carrier protein] <=> 3-Oxooctanoyl-[acp] + CO2 + Acyl-carrier protein (R04957, EC 2.3.1.-). Catalysed by fatty acid synthase, bacteria type: QP027_00925, QP027_08970.
10. 3-Oxooctanoyl-[acp] <=> (3R)-3-Hydroxyoctanoyl-[acyl-carrier protein]. (3R)-3-Hydroxyoctanoyl-[acyl-carrier protein] + NADP+ <=> 3-Oxooctanoyl-[acp] + NADPH + H+ (R04536, EC 1.1.1.100, 2.3.1.-). Catalysed by 3-oxoacyl-[acyl-carrier protein] reductase: QP027_11310; fatty acid synthase, bacteria type: QP027_00925, QP027_08970.
11. (3R)-3-Hydroxyoctanoyl-[acyl-carrier protein] <=> trans-Oct-2-enoyl-[acp]. (3R)-3-Hydroxyoctanoyl-[acyl-carrier protein] <=> trans-Oct-2-enoyl-[acp] + H2O (R04537, EC 2.3.1.-). Catalysed by fatty acid synthase, bacteria type: QP027_00925, QP027_08970.
12. trans-Oct-2-enoyl-[acp] <=> Octanoyl-[acp]. Octanoyl-[acp] + NAD+ <=> trans-Oct-2-enoyl-[acp] + NADH + H+ (R04958, EC 2.3.1.-). Catalysed by fatty acid synthase, bacteria type: QP027_00925, QP027_08970.
13. Octanoyl-[acp] + Malonyl-[acyl-carrier protein] => 3-Oxodecanoyl-[acp]. Octanoyl-[acp] + Malonyl-[acyl-carrier protein] <=> 3-Oxodecanoyl-[acp] + CO2 + Acyl-carrier protein (R04960, EC 2.3.1.-). Catalysed by fatty acid synthase, bacteria type: QP027_00925, QP027_08970.
14. 3-Oxodecanoyl-[acp] <=> (3R)-3-Hydroxydecanoyl-[acyl-carrier protein]. (3R)-3-Hydroxydecanoyl-[acyl-carrier protein] + NADP+ <=> 3-Oxodecanoyl-[acp] + NADPH (R04534, EC 1.1.1.100, 2.3.1.-). Catalysed by 3-oxoacyl-[acyl-carrier protein] reductase: QP027_11310; fatty acid synthase, bacteria type: QP027_00925, QP027_08970.
15. (3R)-3-Hydroxydecanoyl-[acyl-carrier protein] <=> trans-Dec-2-enoyl-[acp]. (3R)-3-Hydroxydecanoyl-[acyl-carrier protein] <=> trans-Dec-2-enoyl-[acp] + H2O (R04535, EC 2.3.1.-). Catalysed by fatty acid synthase, bacteria type: QP027_00925, QP027_08970.
16. trans-Dec-2-enoyl-[acp] <=> Decanoyl-[acp]. Decanoyl-[acp] + NAD+ <=> trans-Dec-2-enoyl-[acp] + NADH + H+ (R04961, EC 2.3.1.-). Catalysed by fatty acid synthase, bacteria type: QP027_00925, QP027_08970.
17. Decanoyl-[acp] + Malonyl-[acyl-carrier protein] => 3-Oxododecanoyl-[acp]. Decanoyl-[acp] + Malonyl-[acyl-carrier protein] <=> 3-Oxododecanoyl-[acp] + CO2 + Acyl-carrier protein (R04963, EC 2.3.1.-). Catalysed by fatty acid synthase, bacteria type: QP027_00925, QP027_08970.
18. 3-Oxododecanoyl-[acp] <=> (3R)-3-Hydroxydodecanoyl-[acyl-carrier protein]. (3R)-3-Hydroxydodecanoyl-[acyl-carrier protein] + NADP+ <=> 3-Oxododecanoyl-[acp] + NADPH + H+ (R04964, EC 1.1.1.100, 2.3.1.-). Catalysed by 3-oxoacyl-[acyl-carrier protein] reductase: QP027_11310; fatty acid synthase, bacteria type: QP027_00925, QP027_08970.
19. (3R)-3-Hydroxydodecanoyl-[acyl-carrier protein] <=> trans-Dodec-2-enoyl-[acp]. (3R)-3-Hydroxydodecanoyl-[acyl-carrier protein] <=> trans-Dodec-2-enoyl-[acp] + H2O (R04965, EC 2.3.1.-). Catalysed by fatty acid synthase, bacteria type: QP027_00925, QP027_08970.
20. trans-Dodec-2-enoyl-[acp] <=> Dodecanoyl-[acyl-carrier protein]. Dodecanoyl-[acyl-carrier protein] + NAD+ <=> trans-Dodec-2-enoyl-[acp] + NADH + H+ (R04724, EC 2.3.1.-). Catalysed by fatty acid synthase, bacteria type: QP027_00925, QP027_08970.
21. Dodecanoyl-[acyl-carrier protein] + Malonyl-[acyl-carrier protein] => 3-Oxotetradecanoyl-[acp]. Dodecanoyl-[acyl-carrier protein] + Malonyl-[acyl-carrier protein] <=> 3-Oxotetradecanoyl-[acp] + CO2 + Acyl-carrier protein (R04726, EC 2.3.1.-). Catalysed by fatty acid synthase, bacteria type: QP027_00925, QP027_08970.
22. 3-Oxotetradecanoyl-[acp] <=> (3R)-3-Hydroxytetradecanoyl-[acyl-carrier protein]. (3R)-3-Hydroxytetradecanoyl-[acyl-carrier protein] + NADP+ <=> 3-Oxotetradecanoyl-[acp] + NADPH + H+ (R04566, EC 1.1.1.100, 2.3.1.-). Catalysed by 3-oxoacyl-[acyl-carrier protein] reductase: QP027_11310; fatty acid synthase, bacteria type: QP027_00925, QP027_08970.
23. (3R)-3-Hydroxytetradecanoyl-[acyl-carrier protein] <=> trans-Tetradec-2-enoyl-[acp]. (3R)-3-Hydroxytetradecanoyl-[acyl-carrier protein] <=> trans-Tetradec-2-enoyl-[acp] + H2O (R04568, EC 2.3.1.-). Catalysed by fatty acid synthase, bacteria type: QP027_00925, QP027_08970.
24. trans-Tetradec-2-enoyl-[acp] <=> Tetradecanoyl-[acp]. Tetradecanoyl-[acp] + NAD+ <=> trans-Tetradec-2-enoyl-[acp] + NADH + H+ (R04966, EC 2.3.1.-). Catalysed by fatty acid synthase, bacteria type: QP027_00925, QP027_08970.
25. Tetradecanoyl-[acp] + Malonyl-[acyl-carrier protein] => 3-Oxohexadecanoyl-[acp]. Tetradecanoyl-[acp] + Malonyl-[acyl-carrier protein] <=> 3-Oxohexadecanoyl-[acp] + CO2 + Acyl-carrier protein (R04968, EC 2.3.1.-). Catalysed by fatty acid synthase, bacteria type: QP027_00925, QP027_08970.
26. 3-Oxohexadecanoyl-[acp] <=> (3R)-3-Hydroxypalmitoyl-[acyl-carrier protein]. (3R)-3-Hydroxypalmitoyl-[acyl-carrier protein] + NADP+ <=> 3-Oxohexadecanoyl-[acp] + NADPH + H+ (R04543, EC 1.1.1.100, 2.3.1.-). Catalysed by 3-oxoacyl-[acyl-carrier protein] reductase: QP027_11310; fatty acid synthase, bacteria type: QP027_00925, QP027_08970.
27. (3R)-3-Hydroxypalmitoyl-[acyl-carrier protein] <=> trans-Hexadec-2-enoyl-[acp]. (3R)-3-Hydroxypalmitoyl-[acyl-carrier protein] <=> trans-Hexadec-2-enoyl-[acp] + H2O (R04544, EC 2.3.1.-). Catalysed by fatty acid synthase, bacteria type: QP027_00925, QP027_08970.
28. trans-Hexadec-2-enoyl-[acp] <=> Hexadecanoyl-[acp]. Hexadecanoyl-[acp] + NAD+ <=> trans-Hexadec-2-enoyl-[acp] + NADH + H+ (R04969, EC 2.3.1.-). Catalysed by fatty acid synthase, bacteria type: QP027_00925, QP027_08970.

[Reaction sequence 2]
1. Acetyl-CoA <=> Malonyl-CoA. ATP + Acetyl-CoA + HCO3- <=> ADP + Orthophosphate + Malonyl-CoA (R00742, EC 6.4.1.2). Catalysed by acetyl-CoA/propionyl-CoA/long-chain acyl-CoA carboxylase, biotin carboxylase, biotin carboxyl carrier protein: QP027_02125, QP027_03055.
2. Malonyl-CoA => Malonyl-[acyl-carrier protein]. Malonyl-CoA + Acyl-carrier protein <=> CoA + Malonyl-[acyl-carrier protein] (R01626, EC 2.3.1.-). Catalysed by fatty acid synthase, bacteria type: QP027_00925, QP027_08970.
3. From the substrate of step 1: Acetyl-CoA => Acetyl-[acyl-carrier protein]. Acetyl-CoA + Acyl-carrier protein <=> CoA + Acetyl-[acyl-carrier protein] (R01624, EC 2.3.1.-). Catalysed by fatty acid synthase, bacteria type: QP027_00925, QP027_08970.
4. Acetyl-[acyl-carrier protein] + Malonyl-[acyl-carrier protein] => Acetoacetyl-[acp]. Reaction R04355 (QP027_00925, QP027_08970), as in step 1 of reaction sequence 1.

[Further reactions]
Hexadecanoic acid => Palmitoyl-CoA. ATP + Hexadecanoic acid + CoA <=> AMP + Palmitoyl-CoA + Diphosphate (R01280, EC 6.2.1.3). Catalysed by long-chain-fatty-acid---CoA ligase: QP027_00945, QP027_00950, QP027_08185.
3-Oxoacyl-[acyl-carrier protein] <=> (3R)-3-Hydroxyacyl-[acyl-carrier protein]. (3R)-3-Hydroxyacyl-[acyl-carrier protein] + NADP+ <=> 3-Oxoacyl-[acyl-carrier protein] + NADPH + H+ (R02767, EC 1.1.1.100). Catalysed by 3-oxoacyl-[acyl-carrier protein] reductase: QP027_11310.
Hexadecanoyl-[acp] + Malonyl-[acyl-carrier protein] => 3-Oxostearoyl-[acp]. Hexadecanoyl-[acp] + Malonyl-[acyl-carrier protein] <=> 3-Oxostearoyl-[acp] + Acyl-carrier protein + CO2 (R07762, EC 2.3.1.-). Catalysed by fatty acid synthase, bacteria type: QP027_00925, QP027_08970.
3-Oxostearoyl-[acp] <=> (3R)-3-Hydroxyoctadecanoyl-[acyl-carrier protein]. 3-Oxostearoyl-[acp] + NADPH + H+ <=> (3R)-3-Hydroxyoctadecanoyl-[acyl-carrier protein] + NADP+ (R07763, EC 1.1.1.100, 2.3.1.-). Catalysed by 3-oxoacyl-[acyl-carrier protein] reductase: QP027_11310; fatty acid synthase, bacteria type: QP027_00925, QP027_08970.
(3R)-3-Hydroxyoctadecanoyl-[acyl-carrier protein] <=> (2E)-Octadecenoyl-[acp]. (3R)-3-Hydroxyoctadecanoyl-[acyl-carrier protein] <=> (2E)-Octadecenoyl-[acp] + H2O (R07764, EC 2.3.1.-). Catalysed by fatty acid synthase, bacteria type: QP027_00925, QP027_08970.
(2E)-Octadecenoyl-[acp] <=> Octadecanoyl-[acyl-carrier protein]. (2E)-Octadecenoyl-[acp] + NADH + H+ <=> Octadecanoyl-[acyl-carrier protein] + NAD+ (R07765, EC 2.3.1.-). Catalysed by fatty acid synthase, bacteria type: QP027_00925, QP027_08970.
Hexadecanoyl-[acp] => Palmitoyl-CoA. Hexadecanoyl-[acp] + CoA <=> Palmitoyl-CoA + Acyl-carrier protein (R10700, EC 2.3.1.-). Catalysed by fatty acid synthase, bacteria type: QP027_00925, QP027_08970.
Long-chain fatty acid => Long-chain acyl-CoA. ATP + Long-chain fatty acid + CoA <=> AMP + Diphosphate + Long-chain acyl-CoA (R00390, EC 6.2.1.3). Catalysed by long-chain-fatty-acid---CoA ligase: QP027_00945, QP027_00950, QP027_08185.
Malonyl-CoA + Acetyl-CoA => Long-chain acyl-CoA. Acetyl-CoA + n Malonyl-CoA + n NADPH + n NADH + 2n H+ <=> Long-chain acyl-CoA + n CoA + n CO2 + n NADP+ + n NAD+ + n H2O (R12328, EC 2.3.1.-). Catalysed by fatty acid synthase, bacteria type: QP027_00925, QP027_08970.

[Other genes on the map]
QP027_07890: acyl carrier protein [K02078]

This pathway is Fatty acid biosynthesis - Corynebacterium breve.
KEGG pathway cbre00061
Class: Metabolism > Lipid metabolism

[Modules complete in this genome]
beta-Oxidation, acyl-CoA synthesis (M00086)
Fatty acid biosynthesis, elongation (M00083)
